Selenocysteinyl-tRNA(Sec) biosynthesis in Lentzea alba

Class: Aminoacyl-tRNA biosynthesis. Proteins placed by automatic annotation (unreviewed entries).

Sub-pathway: L-seryl-tRNA(Sec) from L-serine and tRNA(Sec)
Step 1 of 1: serine--tRNA ligase (EC 6.1.1.11). Genes: serS (G7043_22410, A0A7C9RRI4)
  tRNA(Ser) + L-serine + ATP = L-seryl-tRNA(Ser) + AMP + diphosphate + H(+) [RHEA:12292]
  tRNA(Sec) + L-serine + ATP = L-seryl-tRNA(Sec) + AMP + diphosphate + H(+) [RHEA:42580]
